Efferocytosis - Agrobacterium arsenijevicii
KEGG pathway aars04148
Organism: Agrobacterium arsenijevicii (Prokaryotes > Bacteria > Alphaproteobacteria > Agrobacterium)
The steps and any description are KEGG's general ones. This genome's genes are matched to them by orthology.
Only part of this genome's gene assignments is listed here.
Class: Cellular Processes > Transport and catabolism

Genes
* rocF (AB1J11_023270): arginase [K01476; EC 3.5.3.1]
* rocF (AB1J11_027460): arginase [K01476; EC 3.5.3.1]
* odc2 (AB1J11_017580): ornithine decarboxylase [K01581; EC 4.1.1.17]
